UMP biosynthesis via salvage pathway in Saccharomyces cerevisiae x Saccharomyces kudriavzevii VIN7

Class: Pyrimidine metabolism. Proteins placed by automatic annotation (unreviewed entries).

Sub-pathway: UMP from uridine
Step 1 of 1: uridine/cytidine kinase (EC 2.7.1.48). Genes: VIN7_4247 (H0GMT5), VIN7_9667 (H0H0H3)
  uridine + ATP = UMP + ADP + H(+) [RHEA:16825]
  cytidine + ATP = CMP + ADP + H(+) [RHEA:24674]
